# Cationic antimicrobial peptide (CAMP) resistance - Pseudodesulfovibrio profundus
KEGG pathway pprf01503
Organism: Pseudodesulfovibrio profundus (Prokaryotes > Bacteria > Thermodesulfobacteriota > Pseudodesulfovibrio)
Derived from the reference map by orthology, which does not show that the pathway is active here.
Class: Human Diseases > Drug resistance: antimicrobial

[Interactions and regulation (reference wiring, genes placed by orthology)]
  DPRO_1373 [prtC] inhibits LL-37.
  DPRO_2356 [acrA]/DPRO_2906 [acrA] binds bepE/acrB/DPRO_2907 [acrB].
  The complex of DPRO_2356 [acrA]/DPRO_2906 [acrA] + bepE/acrB/DPRO_2907 [acrB] binds DPRO_0131 [tolC].
  lpxA activates KDO2-lipid A.

[Genes]
  lpxA (DPRO_0242): UDP-N-acetylglucosamine acetyltransferase [K00677; EC 2.3.1.129]
  DPRO_1373: protein of unknown function [K01406; EC 3.4.24.40]
  DPRO_1758: N-acetylmuramoyl-L-alanine amidase [K01448; EC 3.5.1.28]
  DPRO_2356: Efflux transporter periplasmic adaptor subunit [K03585]
  DPRO_2906: Efflux transporter, RND family, MFP subunit [K03585]
  ppiA (DPRO_1753): Peptidyl-prolyl cis-trans isomerase A [K03767; EC 5.2.1.8]
  DPRO_0853: Peptidase S1 and S6 chymotrypsin/Hap [K04771; EC 3.4.21.107]
  htrA (DPRO_3676): putative periplasmic serine endoprotease DegP-like [K04771; EC 3.4.21.107]
  DPRO_0131: outer membrane protein [K12340]
  bepE (DPRO_2355): multidrug efflux pump [K18138]
  DPRO_2907: multidrug efflux pump [K18138]
  acrB (DPRO_3332): multidrug efflux pump [K18138]
